Organism: Photorhabdus australis subsp. thailandensis. Proteins placed by automatic annotation (unreviewed entries).

Sub-pathway: dUMP from dCTP (dUTP route)
Step 1 of 2: dCTP deaminase (EC 3.5.4.13). Genes: dcd (Ppb6_02989, A0A1C0U1U2)
  dCTP + H2O + H(+) = dUTP + NH4(+) [RHEA:22680]
Step 2 of 2: dUTP diphosphatase (EC 3.6.1.23). Genes: dut (Ppb6_00349, A0A1C0U957)
  dUTP + H2O = dUMP + diphosphate + H(+) [RHEA:10248]

Pathway: dUMP biosynthesis (pyrimidine metabolism) in Photorhabdus australis subsp. thailandensis.
